# Sct
Organism: Mus musculus (translated from human by orthology)
Evidence: text mining, prediction, high-throughput screens or automatic expansion of pathway diagrams; not curated as such by hand
Identifier: Q08535
Protein name: Secretin

Text-mined or predicted regulation:
Nr0b2 (Nuclear receptor subfamily 0 group B member 2) represses transcription of Sct [ExTRI, GEREDB; PMID 16888194, 19372104]
Arx (Homeobox protein ARX) induces transcription of Sct [ExTRI; PMID 22570716]
Bhlha15 (Class A basic helix-loop-helix protein 15) induces transcription of Sct [GEREDB; PMID 16888194]
Neurog3 (Neurogenin-3) induces transcription of Sct [ExTRI; PMID 22570716]
Nfic (Nuclear factor 1 C-type) induces transcription of Sct [ExTRI; PMID 15816857]
Sp4 induces transcription of Sct [ExTRI; PMID 15816857]
Zglp1 (GATA-type zinc finger protein 1) induces transcription of Sct [ExTRI; PMID 22570716]